# C5-Branched dibasic acid metabolism - Leptotrichia trevisanii
KEGG pathway lte00660
Organism: Leptotrichia trevisanii (Prokaryotes > Bacteria > Fusobacteriota > Leptotrichia)
The steps and any description are KEGG's general ones. This genome's genes are matched to them by orthology.
Only part of this genome's gene assignments is listed here.
Class: Metabolism > Carbohydrate metabolism

Isoleucine biosynthesis, pyruvate => 2-oxobutanoate (module M00535, partly present)
(1) Pyruvate => (R)-2-Methylmalate. Reaction R07399.
(2) (R)-2-Methylmalate <=> 2-Methylmaleate. (R)-2-Methylmalate <=> 2-Methylmaleate + H2O (R03896, EC 4.2.1.35). Catalysed by 3-isopropylmalate/(R)-2-methylmalate dehydratase large subunit: JMUB4039_0698; 3-isopropylmalate/(R)-2-methylmalate dehydratase small subunit: JMUB4039_0701.
(3) 2-Methylmaleate <=> D-erythro-3-Methylmalate. 2-Methylmaleate + H2O <=> D-erythro-3-Methylmalate (R03898, EC 4.2.1.35). Catalysed by 3-isopropylmalate/(R)-2-methylmalate dehydratase large subunit: JMUB4039_0698; 3-isopropylmalate/(R)-2-methylmalate dehydratase small subunit: JMUB4039_0701.
(4) D-erythro-3-Methylmalate <=> 2-Oxobutanoate. 2-Oxobutanoate + CO2 + NADH + H+ <=> D-erythro-3-Methylmalate + NAD+ (R00994, EC 1.1.1.85). Catalysed by 3-isopropylmalate dehydrogenase: JMUB4039_0711.

Further reactions
- Pyruvate => (S)-2-Acetolactate. (S)-2-Acetolactate + CO2 <=> 2 Pyruvate (R00226, EC 2.2.1.6). Catalysed by acetolactate synthase I/II/III large subunit: JMUB4039_0681; acetolactate synthase I/III small subunit: JMUB4039_0682.
